ABC transporters - Alloyangia pacifica
KEGG pathway ypac02010
Organism: Alloyangia pacifica (Prokaryotes > Bacteria > Alphaproteobacteria > Alloyangia)
The steps and any description are KEGG's general ones. This genome's genes are matched to them by orthology.
Only part of this genome's gene assignments is listed here.
Class: Environmental Information Processing > Membrane transport

## Interactions and regulation (reference wiring, genes placed by orthology)
* Sulfate/Thiosulfate is linked to the complex of CEW88_21200 [cysA] + cysW + cysT (relation type not given).
* Orthophosphate is linked to the complex of CEW88_07435 [pstB] + pstA + pstC (relation type not given).
* Tungstate is linked to CEW88_20965 [tupC] (relation type not given).
* Nitrate/Nitrite/Cyanate is linked to CEW88_01355 [nrtC] (relation type not given).
* Orthophosphoric monoester is linked to the complex of phnC + phnE (relation type not given).
* Capsular polysaccharide is linked to CEW88_12425 [kpsT]/CEW88_23580 [kpsT] (relation type not given).
* Taurine is linked to CEW88_11270 [tauB] (relation type not given).
* Octopine/Nopaline is linked to CEW88_21985 [occP] (relation type not given).
* Spermidine/Putrescine is linked to the complex of CEW88_04010 [potA]/CEW88_15715 [potA]/CEW88_17400 [potA] + CEW88_17390 [potB] + CEW88_03995 [potD]/CEW88_17395 [potD] (relation type not given).
* Thiamine is linked to CEW88_11705 [thiQ] (relation type not given).
* Fe3+ is linked to the complex of CEW88_16380 [afuC]/CEW88_20935 [afuC] + CEW88_20925 [afuB] + CEW88_05245 [afuA] (relation type not given).
* Molybdate is linked to the complex of modC + modA (relation type not given).
* L-Amino acid is linked to CEW88_12260 [aapP]/CEW88_22500 [aapP] (relation type not given).
* Putrescine is linked to the complex of CEW88_01395 [potG] + CEW88_01390 [potH] (relation type not given).
* Lipopolysaccharide is linked to the complex of lptB + lptG + lptF (relation type not given).
* Heme is linked to the complex of ccmA + ccmB (relation type not given).
* Maltose/Maltodextrin is linked to CEW88_14895 [malK] group (CEW88_14895 [malK], CEW88_17985 [malK], CEW88_15840 [msmX], CEW88_21170 [msmX]) (relation type not given).
* Betaine/Choline/L-Proline is linked to the complex of choV + choW (relation type not given).
* Betaine/Choline/L-Proline is linked to CEW88_11185 [opuA] (relation type not given).
* Galactose oligosaccharide/Cyclomaltodextrin/Maltodextrin is linked to CEW88_14895 [malK] group (relation type not given).
* Hydroxyproline is linked to glnQ (relation type not given).
* L-Valine/L-Leucine/L-Isoleucine is linked to the complex of CEW88_07530 [livF] group (CEW88_07530 [livF], CEW88_09655 [livF], CEW88_10030 [livF], CEW88_12840 [livF], CEW88_16855 [livF], CEW88_18260 [livF], CEW88_22725 [livF], CEW88_23035 [livF]) + livG group (livG, CEW88_09650 [livG], CEW88_10025 [livG], CEW88_16830 [livG], CEW88_18255 [livG], CEW88_23030 [livG]) + CEW88_18250 [livM] + CEW88_12860 [livK] group (CEW88_12860 [livK], CEW88_16850 [livK], CEW88_18240 [livK], CEW88_23010 [livK]) (relation type not given).
* Melibiose/Raffinose/Isomaltotriose is linked to CEW88_15840 [msmX]/CEW88_21170 [msmX] (relation type not given).
* Mannitol/D-Sorbitol is linked to CEW88_14895 [malK] group (relation type not given).
* Urea is linked to the complex of urtE + urtD + urtC + urtB + urtA (relation type not given).
* Sucrose/Maltose/alpha,alpha-Trehalose is linked to CEW88_15840 [msmX]/CEW88_21170 [msmX] (relation type not given).
* Pectate/D-Galacturonate is linked to CEW88_05365 [togA] (relation type not given).
* Oligopeptide is linked to the complex of CEW88_00945 [oppF] + oppB (relation type not given).
* Dipeptide/Heme/5-Aminolevulinate is linked to CEW88_22230 [dppA] (relation type not given).
* alpha,alpha-Trehalose/Maltose is linked to CEW88_14895 [malK]/CEW88_17985 [malK] (relation type not given).
* Cellobiose is linked to CEW88_15840 [msmX]/CEW88_21170 [msmX] (relation type not given).
* alpha-1,5-L-Arabinobiose/alpha-1,5-L-Arabinotriose/alpha-1,5-L-Arabinotetraose is linked to CEW88_15840 [msmX]/CEW88_21170 [msmX] (relation type not given).
* Chitobiose is linked to CEW88_15840 [msmX]/CEW88_21170 [msmX] (relation type not given).
* Coelichelin/Fe-enterobactin is linked to the complex of CEW88_10145 [fepD] + CEW88_10155 [fepC] (relation type not given).
* D-Glucose/D-Mannose is linked to CEW88_15840 [msmX]/CEW88_21170 [msmX] (relation type not given).
* Adenosine/Inosine/Uridine is linked to the complex of CEW88_16785 [nupC] + CEW88_16775 [nupA] (relation type not given).
* Zinc cation is linked to znuC (relation type not given).
* Fe2+/Manganese is linked to CEW88_18165 [sitD] (relation type not given).
* D-Xylose is linked to the complex of CEW88_14865 [xylG] + xylF (relation type not given).
* AI-2/D-Ribose/D-Xylose is linked to the complex of CEW88_16900 [rbsA]/CEW88_18350 [rbsA]/CEW88_19140 [rbsA] + CEW88_16895 [rbsB] group (CEW88_16895 [rbsB], CEW88_18340 [rbsB], CEW88_19135 [rbsB], CEW88_22905 [rbsB]) (relation type not given).
* D-Galactofuranose is linked to CEW88_14190 [ytfR] (relation type not given).
* Biotin is linked to CEW88_23950 [bioM] (relation type not given).
* D-Fructose is linked to CEW88_15085 [frcA] (relation type not given).
* D-Rhamnose is linked to the complex of CEW88_14145 [rhaT] + rhaS (relation type not given).
* sn-Glycerol 3-phosphate is linked to ugpC (relation type not given).

## Genes
* CEW88_09650: ABC transporter ATP-binding protein [K01995]
* CEW88_10025: ABC transporter ATP-binding protein [K01995]
* CEW88_16830: ABC transporter ATP-binding protein [K01995]
* CEW88_18255: ABC transporter ATP-binding protein [K01995]
* livG (CEW88_22730): high-affinity branched-chain amino acid ABC transporter ATP-binding protein LivG [K01995]
* CEW88_23030: ABC transporter ATP-binding protein [K01995]
* CEW88_07530: ABC transporter ATP-binding protein [K01996]
* CEW88_09655: ABC transporter ATP-binding protein [K01996]
* CEW88_10030: ABC transporter ATP-binding protein [K01996]
* CEW88_12840: ABC transporter ATP-binding protein [K01996]
* CEW88_16855: ABC transporter ATP-binding protein [K01996]
* CEW88_18260: ABC transporter ATP-binding protein [K01996]
* CEW88_22725: ABC transporter ATP-binding protein [K01996]
* CEW88_23035: ABC transporter ATP-binding protein [K01996]
* CEW88_18250: branched-chain amino acid ABC transporter permease [K01998]
* CEW88_12860: ABC transporter substrate-binding protein [K01999]
* CEW88_16850: ABC transporter permease [K01999]
* CEW88_18240: branched-chain amino acid ABC transporter substrate-binding protein [K01999]
* CEW88_23010: amino acid ABC transporter substrate-binding protein [K01999]
* choV (CEW88_17185): choline ABC transporter ATP-binding protein [K02000; EC 7.6.2.9]
* choW (CEW88_17190): glycine betaine/proline transport system permease protein [K02001]
* CEW88_16380: Fe3+/spermidine/putrescine ABC transporter ATP-binding protein [K02010; EC 7.2.2.7]
* CEW88_20935: spermidine/putrescine ABC transporter ATP-binding protein [K02010; EC 7.2.2.7]
* CEW88_20925: ABC transporter permease [K02011]
* CEW88_05245: iron-binding protein [K02012]
* modC (CEW88_12880): molybdenum ABC transporter ATP-binding protein [K02017; EC 7.3.2.5]
* modA (CEW88_12870): molybdate ABC transporter substrate-binding protein [K02020]
* CEW88_07435: phosphate ABC transporter ATP-binding protein [K02036; EC 7.3.2.1]
* pstC (CEW88_07445): phosphate transport system permease protein [K02037]
* pstA (CEW88_07440): phosphate transport system permease protein [K02038]
* phnC (CEW88_09620): phosphonate ABC transporter ATP-binding protein [K02041; EC 7.3.2.2]
* phnC (CEW88_18300): phosphonate ABC transporter ATP-binding protein [K02041; EC 7.3.2.2]
* phnE (CEW88_09605): phosphonate transport system permease protein [K02042]
* phnE (CEW88_09610): phosphonate transport system permease protein [K02042]
* phnE (CEW88_18290): phosphonate transport system permease protein [K02042]
* phnE (CEW88_18295): phosphonate transport system permease protein [K02042]
* CEW88_21200: sulfate ABC transporter ATP-binding protein [K02045; EC 7.3.2.3]
* cysT (CEW88_21210): sulfate/thiosulfate transport system permease protein [K02046]
* cysW (CEW88_21205): sulfate/thiosulfate transport system permease protein [K02047]
* CEW88_11705: thiamine ABC transporter ATP-binding protein [K02062; EC 7.6.2.15]
* ccmA (CEW88_06045): heme ABC exporter ATP-binding protein CcmA [K02193; EC 7.6.2.5]
* ccmB (CEW88_06050): heme exporter protein B [K02194]
* ugpC (CEW88_16245): sn-glycerol-3-phosphate ABC transporter ATP-binding protein UgpC [K05816; EC 7.6.2.10]
* CEW88_11185: amino acid ABC transporter ATP-binding protein [K05847; EC 7.6.2.9]
* CEW88_20965: ABC transporter ATP-binding protein [K06857; EC 7.3.2.6]
* lptB (CEW88_02480): LPS export ABC transporter ATP-binding protein [K06861; EC 7.5.2.5]
* lptF (CEW88_06345): lipopolysaccharide export system permease protein [K07091]
* CEW88_12425: ABC transporter [K09689; EC 7.6.2.12]
* CEW88_23580: ABC transporter ATP-binding protein [K09689; EC 7.6.2.12]
* CEW88_11255: cell division protein FtsE [K09812]
* znuC (CEW88_10125): zinc ABC transporter ATP-binding protein ZnuC [K09817; EC 7.2.2.20]
* CEW88_12260: ABC transporter ATP-binding protein [K09972; EC 7.4.2.1]
* CEW88_22500: ABC transporter ATP-binding protein [K09972; EC 7.4.2.1]
* CEW88_21985: histidine/lysine/arginine/ornithine ABC transporter ATP-binding protein [K10021; EC 7.4.2.1]
* CEW88_14895: ABC transporter ATP-binding protein [K10111; EC 7.5.2.-]
* CEW88_17985: ABC transporter ATP-binding protein [K10111; EC 7.5.2.-]
* CEW88_15840: sugar ABC transporter ATP-binding protein [K10112; EC 7.5.2.-]
* CEW88_21170: ABC transporter ATP-binding protein [K10112; EC 7.5.2.-]
* CEW88_05365: sugar ABC transporter ATP-binding protein [K10195]
* CEW88_16895: ABC transporter substrate-binding protein [K10439]
* CEW88_18340: ABC transporter substrate-binding protein [K10439]
* CEW88_19135: LacI family transcriptional regulator [K10439]
* CEW88_22905: sugar ABC transporter substrate-binding protein [K10439]
* CEW88_16900: ABC transporter ATP-binding protein [K10441; EC 7.5.2.7]
* CEW88_18350: ABC transporter ATP-binding protein [K10441; EC 7.5.2.7]
* CEW88_19140: ABC transporter ATP-binding protein [K10441; EC 7.5.2.7]
* xylF (CEW88_14875): D-xylose transport system substrate-binding protein [K10543]
* CEW88_14865: ABC transporter ATP-binding protein [K10545; EC 7.5.2.10]
* CEW88_14220: ABC transporter ATP-binding protein [K10548; EC 7.5.2.-]
* CEW88_15085: sugar ABC transporter ATP-binding protein [K10554]
* rhaS (CEW88_14150): rhamnose transport system substrate-binding protein [K10559]
* CEW88_14145: D-xylose ABC transporter ATP-binding protein [K10562; EC 7.5.2.-]
* CEW88_14190: sugar ABC transporter ATP-binding protein [K10820; EC 7.5.2.9]
* CEW88_00945: ABC transporter ATP-binding protein [K10823]
* CEW88_11270: taurine ABC transporter ATP-binding protein [K10831; EC 7.6.2.7]
* CEW88_03995: spermidine/putrescine ABC transporter substrate-binding protein [K11069]
* CEW88_17395: potassium transporter Trk [K11069]
* CEW88_17390: ABC transporter permease [K11071]
* CEW88_04010: spermidine/putrescine ABC transporter ATP-binding protein [K11072; EC 7.6.2.11]
* CEW88_15715: polyamine ABC transporter ATP-binding protein [K11072; EC 7.6.2.11]
* CEW88_17400: spermidine/putrescine ABC transporter ATP-binding protein [K11072; EC 7.6.2.11]
* CEW88_01390: putrescine/spermidine ABC transporter permease [K11075]
* CEW88_01395: polyamine ABC transporter ATP-binding protein [K11076; EC 7.6.2.16]
* CEW88_09925: ABC transporter ATP-binding protein [K11085; EC 7.5.2.6]
* CEW88_18165: hypothetical protein [K11606]
* lptG (CEW88_06340): lipopolysaccharide export system permease protein [K11720]
* urtA (CEW88_14935): urea transport system substrate-binding protein [K11959]
* urtB (CEW88_14930): urea transport system permease protein [K11960]
* urtC (CEW88_14925): urea transport system permease protein [K11961]
* urtD (CEW88_14920): urea transport system ATP-binding protein [K11962]
* urtE (CEW88_14915): urea transport system ATP-binding protein [K11963]
* CEW88_22230: peptide ABC transporter substrate-binding protein [K12368]
* CEW88_02105: type I secretion system permease/ATPase [K12536]
* CEW88_10490: microcin ABC transporter ATP-binding protein [K13896]
* CEW88_01355: nitrate/sulfonate/bicarbonate ABC transporter ATP-binding protein [K15578; EC 7.3.2.4]
* oppB (CEW88_00935): oligopeptide transport system permease protein [K15581]
* CEW88_12170: ATP-binding protein [K16012]
* cydD (CEW88_12175): ATP-binding cassette, subfamily C, bacterial CydD [K16013]
* CEW88_23950: cobalt ABC transporter [K16784; EC 7.6.2.-]
* glnQ (CEW88_21640): glutamine ABC transporter ATP-binding protein [K23064; EC 7.4.2.1]
* CEW88_10145: hypothetical protein [K23186]
* CEW88_10155: cobalamin/Fe(3+)-siderophore ABC transporter ATP-binding protein [K23188; EC 7.2.2.17, 7.2.2.-]
* CEW88_16785: sugar ABC transporter permease [K23536]
* CEW88_16775: heme ABC transporter ATP-binding protein [K23537]
